RNA polymerase - Thermococcus pacificus
KEGG pathway tpaf03020
Organism: Thermococcus pacificus (Prokaryotes > Archaea > Methanobacteriota > Thermococcus)
Genes are placed on KEGG's reference pathway by orthology. The organism may not use every step.
Class: Genetic Information Processing > Transcription

Genes:
* A3L08_05035: DNA-directed RNA polymerase subunit
* A3L08_05040: DNA-directed RNA polymerase subunit A' [K03041; EC 2.7.7.6]
* A3L08_05045: DNA-directed RNA polymerase subunit A'' [K03042; EC 2.7.7.6]
* A3L08_04230: DNA-directed RNA polymerase subunit
* [EC:2.7.7.6]
* A3L08_05590: DNA-directed RNA polymerase subunit L [K03056; EC 2.7.7.6]
* A3L08_03380: DNA-directed RNA polymerase [K03049; EC 2.7.7.6]
* A3L08_05725: DNA-directed RNA polymerase subunit F [K03051; EC 2.7.7.6]
* A3L08_05030: DNA-directed RNA polymerase subunit H [K03053; EC 2.7.7.6]
* A3L08_04265: DNA-directed RNA polymerase subunit K [K03055; EC 2.7.7.6]
* A3L08_04255: DNA-directed RNA polymerase subunit N [K03058; EC 2.7.7.6]
* A3L08_06045: DNA-directed RNA polymerase subunit P [K03059; EC 2.7.7.6]
